KBase model GCF_000009725.1: Transport, Inner Membrane
Organism: Synechocystis sp. PCC 6803
15 reactions and 12 genes.
The model file names no subsystems; reactions are grouped by the subsystem or pathway that their identifiers have in BiGG, VMH, KEGG or MetaCyc, so a group may be only a fragment of its pathway.

- L-Glutamate [extracellular space] + Na+ [extracellular space] <-> L-Glutamate [cytosol] + Na+ [cytosol]. Na+/glutamate symport, encoded by SGL_RS05620.
- H2O [cytosol] + ATP [cytosol] + L-Leucine [extracellular space] -> ADP [cytosol] + Phosphate [cytosol] + H+ [cytosol] + L-Leucine [cytosol]. nonpolar-amino-acid-transporting ATPase (EC 3.6.3.22), encoded by SGL_RS07665 or SGL_RS14915 or (SGL_RS08805 and SGL_RS12165) or SGL_RS14000 or SGL_RS11390.
- H2O [cytosol] + ATP [cytosol] + L-Methionine [extracellular space] -> ADP [cytosol] + Phosphate [cytosol] + L-Methionine [cytosol] + H+ [cytosol]. nonpolar-amino-acid-transporting ATPase (EC 3.6.3.22), encoded by SGL_RS17795.
- H2O [cytosol] + ATP [cytosol] + L-Histidine [extracellular space] -> ADP [cytosol] + Phosphate [cytosol] + H+ [cytosol] + L-Histidine [cytosol]. ATP phosphohydrolase (polar-amino-acid-importing) (EC 3.6.3.21), encoded by SGL_RS08035.
- H2O [cytosol] + ATP [cytosol] + Spermidine [extracellular space] -> ADP [cytosol] + Phosphate [cytosol] + H+ [cytosol] + Spermidine [cytosol]. spermidine transport via ABC system (EC 3.6.3.31), encoded by SGL_RS12030.
- H2O [cytosol] + ATP [cytosol] + D-Methionine [extracellular space] -> ADP [cytosol] + Phosphate [cytosol] + H+ [cytosol] + D-Methionine [cytosol]. D-methionine transport via ABC system (EC 7.4.2.j), encoded by SGL_RS17795.
- H2O [cytosol] + ATP [cytosol] + Putrescine [extracellular space] -> ADP [cytosol] + Phosphate [cytosol] + H+ [cytosol] + Putrescine [cytosol]. putrescine transport via ABC system (EC 3.6.3.31), encoded by SGL_RS12030.
- H2O [cytosol] + ATP [cytosol] + L-Arabinose [extracellular space] -> ADP [cytosol] + Phosphate [cytosol] + H+ [cytosol] + L-Arabinose [cytosol]. L-arabinose transport via ABC system, encoded by SGL_RS17635.
- H2O [cytosol] + ATP [cytosol] + Amylotriose [extracellular space] -> ADP [cytosol] + Phosphate [cytosol] + H+ [cytosol] + Amylotriose [cytosol]. ATP phosphohydrolase (disaccharide-importing) (EC 3.6.3.18), encoded by SGL_RS17635.
- H2O [cytosol] + ATP [cytosol] + Maltose [extracellular space] -> ADP [cytosol] + Phosphate [cytosol] + H+ [cytosol] + Maltose [cytosol]. Maltose-ABC transport (EC 3.6.3.18, 3.6.3.19, 3.A.1.1.-), encoded by SGL_RS17635 or SGL_RS17635.
- H2O [cytosol] + ATP [cytosol] + Maltohexaose [extracellular space] -> ADP [cytosol] + Phosphate [cytosol] + H+ [cytosol] + Maltohexaose [cytosol]. maltohexaose transport via ABC system, encoded by SGL_RS17635.
- H2O [cytosol] + ATP [cytosol] + L-Isoleucine [extracellular space] -> ADP [cytosol] + Phosphate [cytosol] + H+ [cytosol] + L-Isoleucine [cytosol]. nonpolar-amino-acid-transporting ATPase (EC 3.6.3.22), encoded by SGL_RS07665 or SGL_RS14915 or (SGL_RS08805 and SGL_RS12165) or SGL_RS14000 or SGL_RS11390.
- H2O [cytosol] + ATP [cytosol] + L-Glutamine [extracellular space] -> ADP [cytosol] + Phosphate [cytosol] + L-Glutamine [cytosol] + H+ [cytosol]. ATP phosphohydrolase (polar-amino-acid-importing) (EC 3.6.3.21, 7.4.2.1), encoded by SGL_RS07090.
- H2O [cytosol] + ATP [cytosol] + L-Valine [extracellular space] -> ADP [cytosol] + Phosphate [cytosol] + H+ [cytosol] + L-Valine [cytosol]. nonpolar-amino-acid-transporting ATPase (EC 3.6.3.22), encoded by SGL_RS07665 or SGL_RS14915 or (SGL_RS08805 and SGL_RS12165) or SGL_RS14000 or SGL_RS11390.
- H2O [cytosol] + ATP [cytosol] + D-Glucose [extracellular space] -> ADP [cytosol] + Phosphate [cytosol] + D-Glucose [cytosol] + H+ [cytosol]. D-Glucose-ABC transport (EC 7.5.2.-), encoded by SGL_RS17635.